# Protein biosynthesis > organelle machinery > mitochondrial ribosome > small ribosomal subunit proteome > component mtRPS18

Organism: Durio zibethinus
Source: MapMan bin assignment (PLAZA 5.0)

Genes assigned to this bin (1):
- Duzib150G0854

Identifier: 17.7.1.2.16
Parent bin: Protein biosynthesis > organelle machinery > mitochondrial ribosome > small ribosomal subunit proteome
